Glycerol degradation via glycerol kinase pathway in Pyxidicoccus fallax

Class: Polyol metabolism. Proteins placed by automatic annotation (unreviewed entries).

Sub-pathway: sn-glycerol 3-phosphate from glycerol
Step 1 of 1: glycerol kinase (EC 2.7.1.30). Genes: glpK (HG543_12105, A0A848L9A3)
  glycerol + ATP = sn-glycerol 3-phosphate + ADP + H(+) [RHEA:21644]
